A KEGG organism pathway
Organism: Coriobacterium glomerans (Prokaryotes > Bacteria > Actinomycetota > Coriobacterium)
Projected from a reference pathway through KEGG orthologs, so not all of it need apply to this organism.

## Genes
- Corgl_0184: F-type H+-transporting ATPase subunit a [K02108]
- Corgl_0185: F-type H+-transporting ATPase subunit c [K02110]
- Corgl_0186: F-type H+-transporting ATPase subunit b [K02109]
- Corgl_0187: F-type H+-transporting ATPase subunit delta [K02113]
- Corgl_0188: ATP synthase F1 subcomplex alpha subunit [K02111; EC 7.1.2.2, 7.2.2.1]
- Corgl_0189: F-type H+-transporting ATPase subunit gamma [K02115]
- Corgl_0190: ATP synthase F1 subcomplex beta subunit [K02112; EC 7.1.2.2, 7.2.2.1]
- Corgl_0191: F-type H+-transporting ATPase subunit epsilon [K02114]
- Corgl_0747: Polyphosphate kinase [K00937; EC 2.7.4.1]
- Corgl_1506: Inorganic diphosphatase [K15986; EC 3.6.1.1]

## Compounds on the reference map, across all species
H2O; ATP; NAD+; NADH; Oxygen; ADP; Orthophosphate; Diphosphate; Succinate; H+; Fumarate; Triphosphate

This pathway is Oxidative phosphorylation - Coriobacterium glomerans.
KEGG pathway cgo00190
Class: Metabolism > Energy metabolism

## Modules complete in this genome
- F-type ATPase, prokaryotes and chloroplasts (M00157)
